Pathway: Aminoacyl-tRNA biosynthesis - Methanogenium sp. S4BF
KEGG pathway mesb00970
Organism: Methanogenium sp. S4BF (Prokaryotes > Archaea > Methanobacteriota > Methanogenium)
Genes are placed on KEGG's reference pathway by orthology. The organism may not use every step.
Class: Genetic Information Processing > Translation

[Reactions]
* L-Tyrosine => L-Tyrosyl-tRNA(Tyr). ATP + L-Tyrosine + tRNA(Tyr) <=> AMP + Diphosphate + L-Tyrosyl-tRNA(Tyr) (R02918, EC 6.1.1.1). Catalysed by tyrosyl-tRNA synthetase: L1S32_09675.
* L-Alanine => L-Alanyl-tRNA. ATP + L-Alanine + tRNA(Ala) <=> AMP + Diphosphate + L-Alanyl-tRNA (R03038, EC 6.1.1.7). Catalysed by alanyl-tRNA synthetase: alaS (L1S32_01995).
* L-Arginine => L-Arginyl-tRNA(Arg). ATP + L-Arginine + tRNA(Arg) <=> AMP + Diphosphate + L-Arginyl-tRNA(Arg) (R03646, EC 6.1.1.19). Catalysed by arginyl-tRNA synthetase: argS (L1S32_10925).
* L-Aspartate => L-Aspartyl-tRNA(Asn). ATP + L-Aspartate + tRNA(Asn) <=> AMP + Diphosphate + L-Aspartyl-tRNA(Asn) (R03647, EC 6.1.1.23). Catalysed by nondiscriminating aspartyl-tRNA synthetase: aspS (L1S32_00765).
* L-Asparaginyl-tRNA(Asn) => L-Aspartyl-tRNA(Asn). L-Asparaginyl-tRNA(Asn) + L-Glutamate + Orthophosphate + ADP <=> L-Aspartyl-tRNA(Asn) + L-Glutamine + ATP + H2O (R04212, EC 6.3.5.6). Catalysed by aspartyl-tRNA(Asn)/glutamyl-tRNA(Gln) amidotransferase subunit A: gatA (L1S32_00575); aspartyl-tRNA(Asn)/glutamyl-tRNA(Gln) amidotransferase subunit B: gatB (L1S32_00570); aspartyl-tRNA(Asn)/glutamyl-tRNA(Gln) amidotransferase subunit C: gatC (L1S32_00580).
* Glutaminyl-tRNA => L-Glutamyl-tRNA(Gln). Glutaminyl-tRNA + L-Glutamate + Orthophosphate + ADP <=> L-Glutamyl-tRNA(Gln) + L-Glutamine + ATP + H2O (R03905, EC 6.3.5.7). Catalysed by aspartyl-tRNA(Asn)/glutamyl-tRNA(Gln) amidotransferase subunit A: gatA; aspartyl-tRNA(Asn)/glutamyl-tRNA(Gln) amidotransferase subunit B: gatB; aspartyl-tRNA(Asn)/glutamyl-tRNA(Gln) amidotransferase subunit C: gatC; glutamyl-tRNA(Gln) amidotransferase subunit E: gatE (L1S32_06435); glutamyl-tRNA(Gln) amidotransferase subunit D: gatD (L1S32_06440).
* Glycine => Glycyl-tRNA(Gly). ATP + Glycine + tRNA(Gly) <=> AMP + Diphosphate + Glycyl-tRNA(Gly) (R03654, EC 6.1.1.14). Catalysed by glycyl-tRNA synthetase: glyS (L1S32_04400).
* L-Histidine => L-Histidyl-tRNA(His). ATP + L-Histidine + tRNA(His) <=> AMP + Diphosphate + L-Histidyl-tRNA(His) (R03655, EC 6.1.1.21). Catalysed by histidyl-tRNA synthetase: hisS (L1S32_05230).
* L-Isoleucine => L-Isoleucyl-tRNA(Ile). ATP + L-Isoleucine + tRNA(Ile) <=> AMP + Diphosphate + L-Isoleucyl-tRNA(Ile) (R03656, EC 6.1.1.5). Catalysed by isoleucyl-tRNA synthetase: ileS (L1S32_07885).
* L-Leucine => L-Leucyl-tRNA. ATP + L-Leucine + tRNA(Leu) <=> AMP + Diphosphate + L-Leucyl-tRNA (R03657, EC 6.1.1.4). Catalysed by leucyl-tRNA synthetase: leuS (L1S32_01195).
* L-Lysine => L-Lysyl-tRNA. ATP + L-Lysine + tRNA(Lys) <=> AMP + Diphosphate + L-Lysyl-tRNA (R03658, EC 6.1.1.6). Catalysed by lysyl-tRNA synthetase, class I: lysS (L1S32_04670).
* L-Methionine => L-Methionyl-tRNA. ATP + L-Methionine + tRNA(Met) <=> AMP + Diphosphate + L-Methionyl-tRNA (R03659, EC 6.1.1.10). Catalysed by methionyl-tRNA synthetase: metG (L1S32_01220).
* L-Phenylalanine => L-Phenylalanyl-tRNA(Phe). ATP + L-Phenylalanine + tRNA(Phe) <=> AMP + Diphosphate + L-Phenylalanyl-tRNA(Phe) (R03660, EC 6.1.1.20). Catalysed by phenylalanyl-tRNA synthetase alpha chain: L1S32_07290; phenylalanyl-tRNA synthetase beta chain: pheT (L1S32_07295).
* L-Proline => L-Prolyl-tRNA(Pro). ATP + L-Proline + tRNA(Pro) <=> AMP + Diphosphate + L-Prolyl-tRNA(Pro) (R03661, EC 6.1.1.15). Catalysed by prolyl-tRNA synthetase: proS (L1S32_01300).
* L-Serine => L-Seryl-tRNA(Ser). ATP + L-Serine + tRNA(Ser) <=> AMP + Diphosphate + L-Seryl-tRNA(Ser) (R03662, EC 6.1.1.11). Catalysed by seryl-tRNA synthetase: serS (L1S32_07605).
* L-Threonine => L-Threonyl-tRNA(Thr). ATP + L-Threonine + tRNA(Thr) <=> AMP + Diphosphate + L-Threonyl-tRNA(Thr) (R03663, EC 6.1.1.3). Catalysed by threonyl-tRNA synthetase: L1S32_00545.
* L-Tryptophan => L-Tryptophanyl-tRNA(Trp). ATP + L-Tryptophan + tRNA(Trp) <=> AMP + Diphosphate + L-Tryptophanyl-tRNA(Trp) (R03664, EC 6.1.1.2). Catalysed by tryptophanyl-tRNA synthetase: L1S32_07285.
* L-Valine => L-Valyl-tRNA(Val). ATP + L-Valine + tRNA(Val) <=> AMP + Diphosphate + L-Valyl-tRNA(Val) (R03665, EC 6.1.1.9). Catalysed by valyl-tRNA synthetase: L1S32_05175.
* L-Aspartate => L-Aspartyl-tRNA(Asp). tRNA(Asp) + L-Aspartate + ATP <=> L-Aspartyl-tRNA(Asp) + Diphosphate + AMP (R05577, EC 6.1.1.23). Catalysed by nondiscriminating aspartyl-tRNA synthetase: aspS.
* L-Glutamate => L-Glutamyl-tRNA(Glu). tRNA(Glu) + L-Glutamate + ATP <=> L-Glutamyl-tRNA(Glu) + Diphosphate + AMP (R05578, EC 6.1.1.17). Catalysed by glutamyl-tRNA synthetase: L1S32_04515.
* L-Serine => L-Seryl-tRNA(Sec). ATP + L-Serine + tRNA(Sec) <=> AMP + Diphosphate + L-Seryl-tRNA(Sec) (R08218, EC 6.1.1.11). Catalysed by seryl-tRNA synthetase: serS.
* O-Phospho-L-serine => O-Phosphoseryl-tRNA(Cys). O-Phospho-L-serine + tRNA(Cys) + ATP <=> O-Phosphoseryl-tRNA(Cys) + Diphosphate + AMP (R08576, EC 6.1.1.27). Catalysed by O-phosphoseryl-tRNA synthetase: sepS (L1S32_10935).
* O-Phosphoseryl-tRNA(Cys) => L-Cysteinyl-tRNA(Cys). O-Phosphoseryl-tRNA(Cys) + Hydrogen sulfide <=> L-Cysteinyl-tRNA(Cys) + Orthophosphate (R08577, EC 2.5.1.73). Catalysed by Sep-tRNA:Cys-tRNA synthetase: pscS (L1S32_05260).
